Citric Acid Cycle in Caloramator mitchellensis VF08
Subsystem of EMBL GEMs Caloramator mitchellensis VF08, a genome-scale metabolic model of Caloramator mitchellensis VF08. It holds 4 reactions and 6 genes.
The model file names no subsystems; reactions are grouped by the subsystem or pathway that their identifiers have in BiGG, VMH, KEGG or MetaCyc, so a group may be only a fragment of its pathway.

reaction | equation | compartment | EC | gene rule | PMID
Citrate lyase | Citrate -> Acetate + Oxaloacetate | cytosol | 4.1.3.6 | WP_057979371.1 and WP_057979372.1 and WP_057979373.1 | -
Malate dehydrogenase | L-Malate + NAD+ <-> H+ + NADH + Oxaloacetate | cytosol | 1.1.1.37 | WP_057979595.1 | -
Fumarase | Fumarate + H2O <-> L-Malate | cytosol | 4.2.1.2 | WP_057979374.1 and WP_057979375.1 | -
Succinyl-CoA synthetase (ADP-forming) | ATP + CoA + Succinate <-> ADP + Phosphate + Succinyl-CoA | cytosol | 6.2.1.5 | - | -